Reactions with no subsystem in Carnobacterium sp. (strain 17-4) (part 5 of 5)
Subsystem of Path2Models BMID000000140519, a genome-scale metabolic model of Carnobacterium sp. (strain 17-4). It holds 695 reactions and 402 genes.

546. MNXR62029_i, EC 4.2.1.17
   H2O + methylacrylyl-CoA <-> 3-hydroxy-2-methylpropanoyl-CoA(4-)  (intracellular)
   Genes: MetaCyc_GHHT_456_MONOMER

547. 3-Hydroxy-2-methylpropanoyl-CoA hydrolase, EC 3.1.2.4
   H(+) + CoA + 3-hydroxy-2-isobutyrate <-> 3-hydroxy-2-methylpropanoyl-CoA(4-) + H2O  (intracellular)

548. MNXR37417_i, EC 2.7.1.4
   H(+) + ADP + beta-D-fructofuranose 6-phosphate(2-) <-> keto-D-fructose + ATP  (intracellular)
   Genes: MetaCyc_GHHT_1962_MONOMER

549. MNXR37313_i
   beta-D-glucose 1-phosphate(2-) <-> alpha-D-glucose 1-phosphate(2-)  (intracellular)

550. MNXR32864_i, EC 2.7.1.41
   beta-D-glucose + alpha-D-glucose 1,6-bisphosphate(4-) <-> 2 alpha-D-glucose 1-phosphate(2-)  (intracellular)
   Genes: MetaCyc_GHHT_1390_MONOMER

551. MNXR37183_i, EC 2.4.1.8
   beta-D-glucose + beta-D-glucose 1-phosphate(2-) <-> beta-maltose + phosphate  (intracellular)
   Genes: MetaCyc_GHHT_1391_MONOMER

552. MNXR59098_i, EC 3.2.1.135, 3.2.1.41, 3.2.1.54
   H2O + pullulans <-> alpha-maltotriose  (intracellular)
   Genes: MetaCyc_GHHT_1739_MONOMER

553. MNXR20332_i, EC 5.3.3.8
   a cis-3-enoyl-CoA <-> a trans-2-enoyl-CoA  (intracellular)

554. MNXR444_i, EC 4.2.1.3
   H2O + cis-aconitate(3-) <-> D-threo-isocitrate(3-)  (intracellular)

555. MNXR21314_i, EC 1.13.11.2
   H(+) + 2-hydroxy-6-oxohepta-2,4-dienoate <-> 3-methylcatechol + dioxygen  (intracellular)
   Genes: MetaCyc_GHHT_1713_MONOMER

556. (S)-2-Hydroxy-acid:oxygen 2-oxidoreductase, EC 1.1.3.15
   hydrogen peroxide + a 2-oxocarboxylate <-> a (2S)-2-hydroxycarboxylate + dioxygen  (intracellular)
   Genes: MetaCyc_GHHT_1180_MONOMER

557. MNXR22215_i
   2 Fe(2+) + 2 dioxygen <-> 2 Fe(3+) + 2 superoxide  (intracellular)

558. MNXR62621_i
   H(+) + Fe(2+) + hydrogen peroxide <-> Fe(3+) + H2O + hydroxyl  (intracellular)

559. MNXR62372_i
   H(+) + 8-oxo-dGTP <-> dGTP(3-) + hydroxyl  (intracellular)

560. MNXR62371_i
   H(+) + 8-oxo-GTP <-> GTP + hydroxyl  (intracellular)

561. superoxide:superoxide oxidoreductase, EC 1.15.1.1
   2 H(+) + 2 superoxide <-> hydrogen peroxide + dioxygen  (intracellular)
   Genes: MetaCyc_GHHT_1331_MONOMER

562. 4,4'-diapophytoene:FAD oxidoreductase, EC 1.3.8.2
   4 H(+) + all-trans-4,4'-diapolycopene + 4 FADH2 <-> 4 H(+) + 15-cis-4,4'-diapophytoene + 4 FAD  (intracellular)
   Genes: MetaCyc_GHHT_1924_MONOMER

563. MNXR49244_i, EC 1.1.5.-
   pyruvate + an electron-transfer-related quinol <-> an electron-transfer-related quinone + (R)-lactate  (intracellular)

564. MNXR61920_i, EC 1.1.2.4
   2 H(+) + 2 a reduced c-type cytochrome + pyruvate <-> 2 ferricytochrome c + (R)-lactate  (intracellular)
   Genes: MetaCyc_GHHT_1758_MONOMER

565. MNXR22800_i
   2 a biotinylated [BCCP monomer] <-> a biotinylated [BCCP dimer]  (intracellular)

566. MNXR62102_i, EC 2.5.1.17
   ATP + cob(I)yrinate a,c-diamide <-> adenosylcob(III)yrinate a,c-diamide + triphosphate(4-)  (intracellular)
   Genes: MetaCyc_GHHT_1754_MONOMER

567. MNXR19809_i, EC 3.2.1.99
   a (1->5)-α-L-arabinan oligosaccharide <-> an L-arabinan + H2O  (intracellular)
   Genes: MetaCyc_GHHT_283_MONOMER

568. MNXR57101_i, EC 2.7.6.2
   H(+) + AMP + Thiamine diphosphate <-> ATP + thiamine(1+)  (intracellular)
   Genes: MetaCyc_GHHT_981_MONOMER

569. MNXR5047_i, EC 3.1.3.2
   H2O + thiamine(1+) monophosphate(2-) <-> thiamine(1+) + phosphate  (intracellular)

570. MNXR62026_i, EC 2.1.2.9
   (6S)-5,6,7,8-tetrahydrofolate + N-formylmethionyl-tRNA(fMet) <-> 10-formyltetrahydrofolate(2-) + L-methionyl-tRNA(fMet)  (intracellular)
   Genes: MetaCyc_GHHT_975_MONOMER

571. Formyl-L-methionyl peptide amidohydrolase, EC 3.5.1.88
   H2O + formyl-L-methionyl peptide <-> H(+) + formate + methionyl peptide  (intracellular)
   Genes: MetaCyc_GHHT_916_MONOMER or MetaCyc_GHHT_974_MONOMER

572. MNXR22734_i, EC 6.3.4.3
   ADP + an N10-formyl-tetrahydrofolate + phosphate <-> a tetrahydrofolate-glutamate + ATP + formate  (intracellular)
   Genes: MetaCyc_GHHT_1908_MONOMER

573. glycinamide ribonucleotide transformylase, EC 2.1.2.-
   H(+) + N(2)-formyl-N(1)-(5-phospho-D-ribosyl)glycinamide(2-) + ADP + phosphate <-> ATP + formate + N(1)-(5-phospho-D-ribosyl)glycinamide(1-)  (intracellular)
   Genes: MetaCyc_GHHT_2385_MONOMER

574. MNXR37108_i, EC 6.3.2.17
   a tetrahydrofolate-glutamate + ATP + L-glutamate <-> a tetrahydrofolate-glutamate + ADP + phosphate  (intracellular)

575. MNXR20666_i, EC 3.1.3.48
   H2O + a protein-L-tyrosine phosphate <-> a [protein]-L-tyrosine + phosphate  (intracellular)
   Genes: MetaCyc_GHHT_1513_MONOMER

576. MNXR19561_i, EC 2.7.10.1, 2.7.10.2
   H(+) + ADP + a protein-L-tyrosine phosphate <-> ATP + a [protein]-L-tyrosine  (intracellular)
   Genes: MetaCyc_GHHT_1428_MONOMER

577. ATP:1,6-anhydro-N-acetylmuramate 6-phosphotransferase, EC 2.7.1.170
   H2O + 1,6-anhydro-N-acetyl-beta-muramate + ATP <-> H(+) + N-acetyl-beta-muramate 6-phosphate + ADP  (intracellular)
   Genes: MetaCyc_GHHT_1503_MONOMER

578. MNXR24231_i, EC 5.1.1.-, 5.1.1.n1
   L-alanyl-D-glutamate <-> L-alanyl-L-glutamate  (intracellular)
   Genes: MetaCyc_GHHT_1500_MONOMER

579. D-ribose pyranase, EC 5.-.-.-, 5.4.99.-, 5.5.1.n1
   beta-D-ribopyranose <-> beta-D-ribose  (intracellular)
   Genes: MetaCyc_GHHT_1466_MONOMER

580. MNXR63104_i, EC 3.2.1.21
   H2O + neolinustatin <-> beta-D-glucose + lotaustralin  (intracellular)
   Genes: MetaCyc_GHHT_130_MONOMER or MetaCyc_GHHT_209_MONOMER or MetaCyc_GHHT_1458_MONOMER or MetaCyc_GHHT_1728_MONOMER

581. MNXR24841_i, EC 3.2.1.93
   H2O + alpha,alpha-trehalose 6-phosphate(2-) <-> beta-D-glucose + beta-D-glucose 6-phosphate(2-)  (intracellular)
   Genes: MetaCyc_GHHT_2512_MONOMER

582. MNXR49061_i, EC 3.2.1.21
   beta-D-glucose + a non glucosylated glucose acceptor <-> beta-D-glucoside + H2O  (intracellular)
   Genes: MetaCyc_GHHT_130_MONOMER or MetaCyc_GHHT_209_MONOMER or MetaCyc_GHHT_1458_MONOMER or MetaCyc_GHHT_1728_MONOMER

583. cellobiose glucohydrolase, EC 3.2.1.108, 3.2.1.21, 3.2.1.74
   2 beta-D-glucose <-> beta-cellobiose + H2O  (intracellular)
   Genes: MetaCyc_GHHT_130_MONOMER or MetaCyc_GHHT_209_MONOMER or MetaCyc_GHHT_1458_MONOMER or MetaCyc_GHHT_1728_MONOMER

584. MNXR63103_i, EC 3.2.1.21
   H2O + linustatin <-> beta-D-glucose + linamarin  (intracellular)
   Genes: MetaCyc_GHHT_130_MONOMER or MetaCyc_GHHT_209_MONOMER or MetaCyc_GHHT_1458_MONOMER or MetaCyc_GHHT_1728_MONOMER

585. MNXR23025_i, EC 3.2.1.21
   H2O + cis-beta-D-glucosyl-2-hydroxycinnamate <-> beta-D-glucose + cis-2-coumarate  (intracellular)
   Genes: MetaCyc_GHHT_130_MONOMER or MetaCyc_GHHT_209_MONOMER or MetaCyc_GHHT_1458_MONOMER or MetaCyc_GHHT_1728_MONOMER

586. MNXR63102_i, EC 3.2.1.21
   H2O + (R)-4-hydroxymandelonitrile beta-D-glucoside <-> beta-D-glucose + hydrogen cyanide + 4-hydroxybenzaldehyde  (intracellular)
   Genes: MetaCyc_GHHT_130_MONOMER or MetaCyc_GHHT_209_MONOMER or MetaCyc_GHHT_1458_MONOMER or MetaCyc_GHHT_1728_MONOMER

587. MNXR61839_i, EC 3.2.1.86
   H2O + 6-phosphonato-beta-D-glucosyl-(1->4)-D-glucose(2-) <-> beta-D-glucose + beta-D-glucose 6-phosphate(2-)  (intracellular)
   Genes: MetaCyc_GHHT_208_MONOMER or MetaCyc_GHHT_434_MONOMER or MetaCyc_GHHT_915_MONOMER or MetaCyc_GHHT_1948_MONOMER or MetaCyc_GHHT_2260_MONOMER

588. 3-Ketolactose galactohydrolase, EC 3.2.1.23
   H2O + 3'-ketolactose <-> beta-D-glucose + 3-keto-beta-D-galactose  (intracellular)
   Genes: MetaCyc_GHHT_1956_MONOMER or MetaCyc_GHHT_2175_MONOMER

589. MNXR61892_i, EC 3.2.1.108, 3.2.1.23
   H2O + alpha-lactose <-> beta-D-glucose + beta-D-galactose  (intracellular)
   Genes: MetaCyc_GHHT_1956_MONOMER or MetaCyc_GHHT_2175_MONOMER

590. MNXR20531_i, EC 3.2.1.122
   H2O + maltose 6'-phosphate(2-) <-> beta-D-glucose + beta-D-glucose 6-phosphate(2-)  (intracellular)
   Genes: MetaCyc_GHHT_1934_MONOMER

591. MNXR63976_i, EC 3.2.1.86
   H2O + methyl β-D-glucoside 6-phosphate <-> methanol + beta-D-glucose 6-phosphate(2-)  (intracellular)
   Genes: MetaCyc_GHHT_208_MONOMER or MetaCyc_GHHT_434_MONOMER or MetaCyc_GHHT_915_MONOMER or MetaCyc_GHHT_1948_MONOMER or MetaCyc_GHHT_2260_MONOMER

592. MNXR19759_i, EC 3.2.1.26
   beta-D-fructofuranose + beta-D-glucose 6-phosphate(2-) <-> sucrose 6(F)-phosphate(2-) + H2O  (intracellular)
   Genes: MetaCyc_GHHT_1954_MONOMER

593. trehalose 6-phosphate:phosphate b-D-glucosyltransferase, EC 2.4.1.216
   beta-D-glucose 6-phosphate(2-) + beta-D-glucose 1-phosphate(2-) <-> alpha,alpha-trehalose 6-phosphate(2-) + phosphate  (intracellular)
   Genes: MetaCyc_GHHT_1831_MONOMER

594. MNXR62209_i, EC 3.1.1.1
   H2O + methyl (-)-jasmonate <-> H(+) + methanol + jasmonate  (intracellular)
   Genes: MetaCyc_GHHT_411_MONOMER

595. MNXR24752_i, EC 3.1.1.1
   H(+) + methanol + salicylate <-> methyl salicylate + H2O  (intracellular)
   Genes: MetaCyc_GHHT_411_MONOMER

596. MNXR21002_i, EC 3.1.1.1
   H(+) + methanol + indole-3-acetate <-> methyl indole-3-acetate + H2O  (intracellular)
   Genes: MetaCyc_GHHT_411_MONOMER

597. MNXR22118_i, EC 3.2.1.23
   2 H2O + XLLG xyloglucan oligosaccharide <-> 2 beta-D-galactose + XXXG xyloglucan oligosaccharide  (intracellular)
   Genes: MetaCyc_GHHT_1956_MONOMER or MetaCyc_GHHT_2175_MONOMER

598. MNXR22117_i, EC 3.2.1.23
   H2O + XLXG xyloglucan oligosaccharide <-> beta-D-galactose + XXXG xyloglucan oligosaccharide  (intracellular)
   Genes: MetaCyc_GHHT_1956_MONOMER or MetaCyc_GHHT_2175_MONOMER

599. MNXR22116_i, EC 3.2.1.23
   H2O + XXLG xyloglucan oligosaccharide <-> beta-D-galactose + XXXG xyloglucan oligosaccharide  (intracellular)
   Genes: MetaCyc_GHHT_1956_MONOMER or MetaCyc_GHHT_2175_MONOMER

600. MNXR61701_i, EC 3.2.1.23
   H2O + a beta-D-galactoside <-> beta-D-galactose + a non galactosylated galactose acceptor  (intracellular)
   Genes: MetaCyc_GHHT_1956_MONOMER or MetaCyc_GHHT_2175_MONOMER

601. MNXR8754_i, EC 5.1.3.3, 5.1.3.-
   beta-D-galactose <-> alpha-D-galactose  (intracellular)
   Genes: MetaCyc_GHHT_1247_MONOMER or MetaCyc_GHHT_1829_MONOMER or MetaCyc_GHHT_2142_MONOMER or MetaCyc_GHHT_2359_MONOMER

602. MNXR20373_i, EC 2.7.1.6
   H(+) + alpha-D-galactose 1-phosphate(2-) + ADP <-> ATP + alpha-D-galactose  (intracellular)
   Genes: MetaCyc_GHHT_2178_MONOMER

603. MNXR63637_i, EC 2.6.1.-
   H(+) + an aminated amine donor + vanillin <-> vanillylamine + a deaminated amine donor  (intracellular)
   Genes: MetaCyc_GHHT_1435_MONOMER

604. MNXR61873_i, EC 3.1.1.29
   H2O + N-substituted aminoacyl-tRNA <-> an N-substituted amino acid + polynucleotide  (intracellular)
   Genes: MetaCyc_GHHT_189_MONOMER

605. MNXR62063_i, EC 2.3.2.12
   a peptidyl aminoacyl tRNA + polynucleotide <-> a peptidyl tRNA + alpha-aminoacyl-tRNA  (intracellular)
   Genes: MetaCyc_GHHT_1327_MONOMER

606. MNXR63853_i
   polynucleotide <-> tRNA containing 5,6-dihydrouridine  (intracellular)
   Genes: MetaCyc_GHHT_396_MONOMER

607. MNXR62606_i, EC 3.1.1.29
   H2O + Asn-tRNA(Asn) <-> 2 H(+) + L-asparagine zwitterion + tRNA(Asn)  (intracellular)
   Genes: MetaCyc_GHHT_189_MONOMER

608. MNXR20567_i, EC 2.7.1.59
   H(+) + N-acetyl-D-glucosamine 6-phosphate + ADP <-> N-acetyl-beta-D-glucosamine + ATP  (intracellular)
   Genes: MetaCyc_GHHT_2239_MONOMER

609. MNXR63890_i, EC 3.2.1.52
   N-acetyl-beta-D-glucosamine + 1,6-anhydro-N-acetyl-beta-muramate <-> N-acetyl-β-D-glucosamine(anhydrous)-N-acetylmuramate + H2O  (intracellular)
   Genes: MetaCyc_GHHT_2091_MONOMER or MetaCyc_GHHT_2115_MONOMER

610. MNXR24228_i, EC 3.5.1.28
   GlcNAc-1,6-anhMurNAc-L-Ala-γ-D-Glu-DAP-D-Ala + H2O <-> N-acetyl-β-D-glucosamine(anhydrous)-N-acetylmuramate + L-alanyl-gamma-D-glutamyl-meso-diaminopimelate-D-alanine  (intracellular)
   Genes: MetaCyc_GHHT_1141_MONOMER or MetaCyc_GHHT_1417_MONOMER

611. S-(2-Hydroxyacyl)glutathione hydrolase, EC 3.1.2.6
   H2O + S-(2-hydroxyacyl)glutathione <-> glutathione + 2-hydroxy carboxylate  (intracellular)
   Genes: MetaCyc_GHHT_38_MONOMER

612. MNXR20655_i, EC 1.8.4.-
   2 glutathione + an oxidized glutaredoxin <-> glutathione disulfide(2-) + a reduced glutaredoxin  (intracellular)

613. MNXR9190_i, EC 5.4.99.25
   a tRNA pseudouridine55 <-> a tRNA uridine55  (intracellular)
   Genes: MetaCyc_GHHT_759_MONOMER or MetaCyc_GHHT_1210_MONOMER

614. MNXR61838_i, EC 5.99.1.3
   ATP + double-stranded DNA <-> a negatively supercoiled DNA + ADP + phosphate  (intracellular)
   Genes: MetaCyc_GHHT_5_MONOMER or MetaCyc_GHHT_6_MONOMER

615. MNXR20040_i, EC 5.99.1.2
   a negatively supercoiled DNA <-> a relaxed DNA  (intracellular)
   Genes: MetaCyc_GHHT_1243_MONOMER or MetaCyc_GHHT_1244_MONOMER or MetaCyc_GHHT_1245_MONOMER or MetaCyc_GHHT_673_MONOMER or MetaCyc_GHHT_1253_MONOMER or MetaCyc_GHHT_1254_MONOMER or MetaCyc_GHHT_2129_MONOMER

616. MNXR63873_i, EC 2.7.7.-
   single-stranded DNA <-> a short RNA Segment  (intracellular)
   Genes: MetaCyc_GHHT_1168_MONOMER

617. MNXR63919_i
   3-trans,5-cis-tetradecadienoyl-CoA <-> 2-trans,5-cis-tetradecadienoyl-CoA  (intracellular)

618. MNXR24269_i
   H2O + 2-trans,5-cis-tetradecadienoyl-CoA <-> 3-hydroxy-5-cis-tetradecenoyl-CoA  (intracellular)

619. MNXR19655_i, EC 3.1.22.4
   DNA combined with exogenous DNA to form a recombinational junction <-> resolution of recombinational junction formation of two intact strands  (intracellular)
   Genes: MetaCyc_GHHT_1046_MONOMER

620. MNXR63871_i
   ADP + single-stranded DNA + phosphate <-> a supercoiled duplex DNA + ATP  (intracellular)
   Genes: MetaCyc_GHHT_985_MONOMER or MetaCyc_GHHT_1025_MONOMER or MetaCyc_GHHT_1040_MONOMER

621. MNXR9199_i, EC 5.4.99.22
   a pseudouridine2605 in 23S rRNA <-> a 23S rRNA uridine2605  (intracellular)
   Genes: MetaCyc_GHHT_1020_MONOMER

622. MNXR49336_i, EC 5.2.1.8
   peptidylproline (ω = 180) <-> peptidylproline (ω = 0)  (intracellular)
   Genes: MetaCyc_GHHT_532_MONOMER or MetaCyc_GHHT_714_MONOMER or MetaCyc_GHHT_1265_MONOMER

623. MNXR61653_i, EC 3.1.26.11
   H2O + a tRNA precursor <-> mature tRNA + a single-stranded oligoribonucleotide  (intracellular)
   Genes: MetaCyc_GHHT_1263_MONOMER

624. MNXR20037_i, EC 5.3.3.14
   a cis-Δ3-decenoyl-[acp] <-> a trans-Δ2-decenoyl-[acp]  (intracellular)

625. MNXR36979_i, EC 5.1.3.9
   N-acyl-D-glucosamine 6-phosphate <-> an N-acyl-D-mannosamine 6-phosphate  (intracellular)
   Genes: MetaCyc_GHHT_1779_MONOMER or MetaCyc_GHHT_2530_MONOMER

626. fluoroacetaldehyde:L-threonine aldehydetransferase, EC 2.2.1.8
   4-fluoro-L-threonine zwitterion + acetaldehyde <-> L-threonine zwitterion + fluoroacetaldehyde  (intracellular)

627. MNXR32942_i, EC 5.3.1.5
   aldehydo-D-xylose <-> D-xylulose  (intracellular)
   Genes: MetaCyc_GHHT_2141_MONOMER or MetaCyc_GHHT_2145_MONOMER

628. MNXR5372_i, EC 2.7.1.17
   H(+) + D-xylulose 5-phosphate(2-) + ADP <-> ATP + D-xylulose  (intracellular)
   Genes: MetaCyc_GHHT_2143_MONOMER

629. MNXR49662_i, EC 3.2.1.4
   cellodextrin <-> cellulose + H2O  (intracellular)
   Genes: MetaCyc_GHHT_764_MONOMER or MetaCyc_GHHT_741_MONOMER

630. MNXR24139_i, EC 3.2.2.23
   an AP(apurinic or apyrimidinic) site created by glycosylic bond cleavage <-> a damaged DNA (purine or pyrimidine)  (intracellular)
   Genes: MetaCyc_GHHT_730_MONOMER

631. MNXR61727_i, EC 3.2.1.8
   H2O + a (1→4)-β-D-xylan <-> xylotetraose  (intracellular)

632. MNXR61705_i, EC 3.2.1.37
   H2O + xylotetraose <-> beta-D-xylose  (intracellular)
   Genes: MetaCyc_GHHT_1202_MONOMER or MetaCyc_GHHT_2144_MONOMER

633. MNXR62415_i, EC 3.2.1.52
   H2O + an N-acetyl-D-galactosalaminyl-[glycoprotein] <-> Polysaccharide + N-acetyl-beta-D-galactosamine  (intracellular)
   Genes: MetaCyc_GHHT_2091_MONOMER or MetaCyc_GHHT_2115_MONOMER

634. MNXR61712_i, EC 3.2.1.52
   an N-acetyl-β-D-hexosaminide + H2O <-> an N-acetyl-β-D-hexosamine + A  (intracellular)
   Genes: MetaCyc_GHHT_2091_MONOMER or MetaCyc_GHHT_2115_MONOMER

635. MNXR61702_i, EC 3.2.1.24
   A + alpha-D-mannose <-> H2O + alpha-D-mannoside  (intracellular)
   Genes: MetaCyc_GHHT_2338_MONOMER

636. MNXR19648_i, EC 3.1.21.2
   an AP(apurinic or apyrimidinic) site created by glycosylic bond cleavage <-> AP site removed from DNA  (intracellular)
   Genes: MetaCyc_GHHT_1146_MONOMER

637. MNXR55552_i, EC 2.7.6.5
   H(+) + guanosine 3',5'-bis(diphosphate) + AMP <-> ATP + GDP(2-)  (intracellular)
   Genes: MetaCyc_GHHT_757_MONOMER or MetaCyc_GHHT_1139_MONOMER

638. MNXR63988_i, EC 1.17.4.-
   H2O + dGDP + an oxidized NrdH glutaredoxin-like protein <-> GDP(2-) + a reduced NrdH glutaredoxin-like protein  (intracellular)

639. MNXR63987_i, EC 1.17.4.-
   H2O + dADP + an oxidized NrdH glutaredoxin-like protein <-> ADP + a reduced NrdH glutaredoxin-like protein  (intracellular)

640. MNXR62119_i, EC 1.17.4.-
   CDP + an oxidized NrdH glutaredoxin-like protein <-> H2O + dCDP + a reduced NrdH glutaredoxin-like protein  (intracellular)

641. MNXR63986_i, EC 1.17.4.-
   UDP + a reduced NrdH glutaredoxin-like protein <-> H2O + dUDP + an oxidized NrdH glutaredoxin-like protein  (intracellular)

642. RXN-14026
   CMP + H2O <-> cytidine + phosphate  (intracellular)

643. MNXR24194_i, EC 5.99.1.-
   a DNA segment <-> a DNA segment in reverse orientation  (intracellular)
   Genes: MetaCyc_GHHT_2551_MONOMER or MetaCyc_GHHT_685_MONOMER

644. MNXR48354_i, EC 5.4.99.12
   a tRNA pseudouridine38-40 <-> a tRNA uridine38-40  (intracellular)
   Genes: MetaCyc_GHHT_1092_MONOMER or MetaCyc_GHHT_1149_MONOMER or MetaCyc_GHHT_2413_MONOMER

645. MNXR2850_i, EC 5.3.1.12
   D-galacturonate <-> D-tagaturonate  (intracellular)
   Genes: MetaCyc_GHHT_2088_MONOMER

646. MNXR20792_i
   (S)-4,5-dihydroxypentane-2,3-dione <-> (2S,4S)-2-methyl-2,4-dihydroxydihydrofuran-3-one  (intracellular)

647. MNXR20794_i
   H2O + (2S,4S)-2-methyl-2,4-dihydroxydihydrofuran-3-one <-> (2S,4S)-2-methyl-2,3,3,4-tetrahydroxytetrahydrofuran  (intracellular)

648. MNXR24096_i, EC 1.14.13.105
   H(+) + 3-isopropenyl-6-oxoheptanoate <-> 7-hydroxy-4-isopropenyl-7-methyloxepan-2-one  (intracellular)

649. MNXR20312_i
   a protein with oxidized disulfide bonds <-> a protein with reduced sulfide groups  (intracellular)
   Genes: MetaCyc_GHHT_465_MONOMER

650. MNXR10776_i, EC 3.1.1.13, 3.1.1.2, 3.1.1.3
   H(+) + butyrate + 1,2-dibutyrin <-> tributyrin + H2O  (intracellular)
   Genes: MetaCyc_GHHT_2047_MONOMER

651. MNXR62124_i
   (S)-4,5-dihydroxypentane-2,3-dione <-> (2R,4S)-2-methyl-2,4-dihydroxydihydrofuran-3-one  (intracellular)

652. MNXR62125_i
   H2O + (2R,4S)-2-methyl-2,4-dihydroxydihydrofuran-3-one <-> (2R,4S)-2-methyltetrahydrofuran-2,3,3,4-tetrol  (intracellular)

653. MNXR24216_i, EC 3.2.2.20
   3-methyladenine + a DNA containing a purinic site <-> a DNA with alkylated adenine + H2O  (intracellular)
   Genes: MetaCyc_GHHT_642_MONOMER

654. MNXR19906_i, EC 3.4.21.88
   cleaved repressor LexA <-> repressor LexA  (intracellular)
   Genes: MetaCyc_GHHT_1067_MONOMER

655. MNXR61658_i, EC 3.1.26.8
   5S rRNA precursor + 2 H2O <-> a mature 5S-rRNA + 2 oligonucleotide  (intracellular)
   Genes: MetaCyc_GHHT_175_MONOMER

656. beta-Lactamhydrolase, EC 3.5.2.6
   beta-lactam + H2O <-> a substituted β-amino acid  (intracellular)
   Genes: MetaCyc_GHHT_60_MONOMER

657. MNXR24324_i, EC 3.1.13.1
   AMP + RNase II substrate with no poly-A tail <-> RNase II poly-A substrate mRNA  (intracellular)
   Genes: MetaCyc_GHHT_879_MONOMER or MetaCyc_GHHT_946_MONOMER or MetaCyc_GHHT_1571_MONOMER or MetaCyc_GHHT_2473_MONOMER

658. MNXR37677_i, EC 2.4.2.1
   purine ribonucleoside + arsenate(2-) <-> ribose-1-arsenate + purine nucleobase  (intracellular)
   Genes: MetaCyc_GHHT_1015_MONOMER or MetaCyc_GHHT_1061_MONOMER

659. RXN-14029
   a purine 2'-deoxyribonucleoside: + phosphate <-> purine nucleobase + 2-deoxy-alpha-D-ribose 1-phosphate(2-)  (intracellular)
   Genes: MetaCyc_GHHT_1015_MONOMER or MetaCyc_GHHT_1061_MONOMER

660. MNXR37237_i, EC 2.4.2.1
   purine ribonucleoside + phosphate <-> alpha-D-ribose 1-phosphate(2-) + purine nucleobase  (intracellular)
   Genes: MetaCyc_GHHT_1015_MONOMER or MetaCyc_GHHT_1061_MONOMER

661. MNXR62083_i, EC 2.4.2.2
   H(+) + pyrimidine nucleoside + phosphate <-> alpha-D-ribose 1-phosphate(2-) + pyrimidine nucleobase  (intracellular)
   Genes: MetaCyc_GHHT_1852_MONOMER

662. MNXR61867_i, EC 2.7.1.55
   H(+) + D-allose-6-phosphate + ADP <-> ATP + beta-D-allose  (intracellular)
   Genes: MetaCyc_GHHT_2149_MONOMER

663. MNXR24157_i, EC 5.3.1.-
   D-allose-6-phosphate <-> D-allulose-6-phosphate  (intracellular)
   Genes: MetaCyc_GHHT_1492_MONOMER

664. MNXR37936_i, EC 5.1.3.-
   beta-D-fructofuranose 6-phosphate(2-) <-> D-allulose-6-phosphate  (intracellular)
   Genes: MetaCyc_GHHT_2313_MONOMER

665. MNXR61793_i, EC 3.4.22.40
   H2O + bleomycin <-> a deamido-bleomycin  (intracellular)
   Genes: MetaCyc_GHHT_1913_MONOMER

666. MNXR23438_i
   H2O + 7H-purine <-> 2 H(+) + 8-hydroxypurine  (intracellular)

667. MNXR23439_i
   H2O + 8-hydroxypurine <-> 6,8-dihydroxypurine  (intracellular)

668. MNXR23436_i
   H2O + hypoxanthine <-> 6,8-dihydroxypurine  (intracellular)

669. MNXR63612_i
   H2O + 6,8-dihydroxypurine <-> 4 H(+) + urate  (intracellular)

670. MNXR2316_i, EC 6.3.3.2
   (6R)-5,10-methenyltetrahydrofolate + ADP + phosphate <-> (6S)-5-formyltetrahydrofolate(2-) + ATP  (intracellular)
   Genes: MetaCyc_GHHT_1906_MONOMER

671. 2-O-(6-phospho-alpha-D-mannosyl)-D-glycerate 6-phosphomannohydrolase, EC 3.2.1.170
   H2O + 2-O-(6-phospho-alpha-D-mannosyl)-D-glycerate <-> D-glycerate + D-mannopyranose 6-phosphate(2-)  (intracellular)
   Genes: MetaCyc_GHHT_2338_MONOMER

672. MNXR62919_i, EC 3.1.3.27
   H2O + phosphatidylglycerophosphate (1-octadecenoyl(9Z), 2-palmitoyl) <-> phosphate + 1-18:1-2-16:0-phosphatidylglycerol  (intracellular)

673. MNXR19728_i, EC 3.2.1.1, 3.2.1.133, 3.2.1.135, 3.2.1.54
   H2O + pullulans <-> panose  (intracellular)
   Genes: MetaCyc_GHHT_1397_MONOMER

674. MNXR4586_i, EC 2.7.1.16, 2.7.1.47
   H(+) + D-ribulose 5-phosphate(2-) + ADP <-> ATP + D-ribulose  (intracellular)

675. MNXR22956_i, EC 4.2.1.17
   a cis-2-enoyl-CoA + H2O <-> a (3R)-3-hydroxyacyl-CoA  (intracellular)
   Genes: MetaCyc_GHHT_456_MONOMER

676. MNXR19869_i, EC 3.4.21.105
   cleaved type-1 transmembrane domains <-> type-1 transmembrane domains  (intracellular)
   Genes: MetaCyc_GHHT_1322_MONOMER

677. MNXR23440_i
   H2O + 7H-purine <-> 2 H(+) + hypoxanthine  (intracellular)

678. MNXR63918_i, EC 3.1.2.-
   H2O + 3-trans,5-cis-tetradecadienoyl-CoA <-> H(+) + CoA + 3-trans,5-cis-tetradecadienoate  (intracellular)
   Genes: MetaCyc_GHHT_1905_MONOMER

679. MNXR20028_i, EC 4.2.99.18
   a 3'-terminal unsaturated sugar + a 5'-phosphopolynucleotide <-> a DNA containing abasic site  (intracellular)
   Genes: MetaCyc_GHHT_1044_MONOMER or MetaCyc_GHHT_2293_MONOMER or MetaCyc_GHHT_2326_MONOMER

680. MNXR24138_i, EC 4.2.99.18
   a DNA containing a apyrimidinic site <-> a damaged DNA pyrimidine  (intracellular)
   Genes: MetaCyc_GHHT_1044_MONOMER or MetaCyc_GHHT_2293_MONOMER or MetaCyc_GHHT_2326_MONOMER

681. MNXR64194_i, EC 2.4.1.52
   a prenyl-P-P-GlcNAc-ManNAc-P-Gro-(P-Gro)m-(Glc)n + UDP <-> a prenyl-P-P-GlcNAc-ManNAc-P-Gro-(P-Gro)n + UDP-D-glucose(2-)  (intracellular)

682. MNXR24798_i, EC 2.7.8.12
   a prenyl-P-P-GlcNAc-ManNAc-P-Gro-(P-Gro)n + CDP-glycerol(2-) <-> a prenyl-P-P-GlcNAc-ManNAc-P-Gro-(P-Gro)n + CMP  (intracellular)
   Genes: MetaCyc_GHHT_1720_MONOMER

683. MNXR64193_i, EC 2.7.8.-
   H(+) + 6-O-(1-glycerylphosphonato)-N-acetyl-beta-D-mannosaminyl-(1->4)-N-acetyl-beta-D-glucosaminyl undecaprenyl diphosphate + CMP <-> N-acetyl-beta-D-mannosaminyl-(1->4)-N-acetyl-D-glucosaminyl undecaprenyl diphosphate + CDP-glycerol(2-)  (intracellular)

684. MNXR19591_i, EC 2.7.8.12
   CDP-glycerol(2-) + poly(glycerol phosphate) <-> CMP + poly(glycerol phosphate)  (intracellular)
   Genes: MetaCyc_GHHT_1720_MONOMER

685. MNXR5448_i, EC 2.7.1.16
   H(+) + ADP + L-ribulose 5-phosphate(2-) <-> ATP + L-ribulose  (intracellular)
   Genes: MetaCyc_GHHT_286_MONOMER

686. MNXR5440_i, EC 5.3.1.4
   L-ribulose <-> L-arabinopyranose  (intracellular)
   Genes: MetaCyc_GHHT_288_MONOMER

687. MNXR62122_i, EC 2.7.1.16
   H(+) + L-xylulose 5-phosphate(2-) + ADP <-> L(or D)-ribulose + ATP  (intracellular)
   Genes: MetaCyc_GHHT_286_MONOMER

688. MNXR61714_i, EC 3.2.1.55
   H2O + a (1->5)-α-L-arabinan oligosaccharide <-> beta-L-arabinofuranose  (intracellular)
   Genes: MetaCyc_GHHT_278_MONOMER or MetaCyc_GHHT_284_MONOMER or MetaCyc_GHHT_285_MONOMER

689. BIOMASS_REACTION
   glycine + L-tyrosine zwitterion + L-aspartate(1-) + L-lysinium(1+) + L-threonine zwitterion + L-isoleucine zwitterion + L-leucine zwitterion + L-valine zwitterion + L-argininium(1+) + L-asparagine zwitterion + glutamate(1-) + L-glutamine zwitterion + L-proline + L-histidine zwitterion + L-alanine zwitterion + L-serine + L-cysteine zwitterion + L-methionine zwitterion + L-phenylalanine + L-tryptophan zwitterion + AMP + GMP(3-) + CMP + UMP(2-) + dAMP + dGMP(2-) + dCMP(2-) + dTMP + glycogen + ATP -> ADP + phosphate + biomass  (biomass)

690. Phosphoprotein phosphohydrolase, EC 3.1.3.16
   H2O + a phosphoprotein <-> protein polypeptide chain + phosphate  (intracellular)
   Genes: MetaCyc_GHHT_977_MONOMER

691. ATP:protein phosphotransferase, EC 2.7.1.13, 2.7.11.1, 2.7.11.10, 2.7.11.11, 2.7.11.12, 2.7.11.13, 2.7.11.17, 2.7.11.21, 2.7.11.22, 2.7.11.24, 2.7.11.25, 2.7.11.30, 2.7.11.8, 2.7.11.9, 2.7.12.1, 2.7.12.2
   ATP + protein polypeptide chain <-> a phosphoprotein + ADP  (intracellular)
   Genes: MetaCyc_GHHT_385_MONOMER or MetaCyc_GHHT_978_MONOMER

692. MNXR37110_i, EC 6.3.2.17
   ATP + an N10-formyl-tetrahydrofolate + L-glutamate <-> ADP + an N10-formyl-tetrahydrofolate + phosphate  (intracellular)

693. MNXR37935_i, EC 6.3.2.17
   a 5,10-methylene-tetrahydrofolate + ATP + L-glutamate <-> a 5,10-methylene-tetrahydrofolate + ADP + phosphate  (intracellular)

694. MNXR63848_i, EC 3.2.1.26
   H2O + beta-D-fructofuranoside <-> beta-D-fructofuranose + beta-D-fructofuranoside  (intracellular)
   Genes: MetaCyc_GHHT_1954_MONOMER

695. MNXR19827_i, EC 3.4.11.-, 3.4.11.2, 3.4.21.-
   polypeptide <-> 2 polypeptide  (intracellular)
   Genes: MetaCyc_GHHT_1614_MONOMER